Coenzyme metabolism > iron-sulfur cluster assembly machinery > mitochondrial ISC system > export machinery
Anthoceros agrestis, MapMan bin assignment (PLAZA 5.0)

Identifier: 7.11.2.3
Parent bin: Coenzyme metabolism > iron-sulfur cluster assembly machinery > mitochondrial ISC system
Child terms with annotated genes: Coenzyme metabolism > iron-sulfur cluster assembly machinery > mitochondrial ISC system > export machinery > transport protein (ATM) (1)

Coenzyme metabolism > iron-sulfur cluster assembly machinery > mitochondrial ISC system > export machinery > transport protein (ATM) (1):
AagrBONN_evm.TU.Sc2ySwM_228.5693
